AGORA2 Intestinimonas butyriciproducens SRB 521 5 I: Starch and sucrose metabolism
Organism: Intestinimonas butyriciproducens SRB 521 5 I
7 reactions and 5 genes.
Reactions are grouped by the subsystem they have in other AGORA2 strains.

- Maltose + maltotriose → D-glucose + Maltotetraose in the cytoplasm. Amylomaltase (maltotriose) (EC 2.4.1.25), encoded by Intestinimonas_butyriciproducens_SRB_521_5_I__.RAST.CDS.2023.
- Maltose + Maltotetraose → D-glucose + maltopentaose in the cytoplasm. Amylomaltase (maltotetraose) (EC 2.4.1.25), encoded by Intestinimonas_butyriciproducens_SRB_521_5_I__.RAST.CDS.2023.
- Maltose + maltopentaose → D-glucose + Maltohexaose in the cytoplasm. Amylomaltase (maltopentaose) (EC 2.4.1.25), encoded by Intestinimonas_butyriciproducens_SRB_521_5_I__.RAST.CDS.2023.
- Maltose + Maltohexaose → D-glucose + maltoheptaose in the cytoplasm. Amylomaltase (maltohexaose) (EC 2.4.1.25), encoded by Intestinimonas_butyriciproducens_SRB_521_5_I__.RAST.CDS.2023.
- ADP alpha-D-glucoside(2-) → ADP + Glycogen + H+ in the cytoplasm. glycogen synthase (ADPGlc) (EC 2.4.1.21), encoded by Intestinimonas_butyriciproducens_SRB_521_5_I__.RAST.CDS.2913.
- Glycogen + phosphate → D-Glucose 1-phosphate in the cytoplasm. glycogen phosphorylase, encoded by Intestinimonas_butyriciproducens_SRB_521_5_I__.RAST.CDS.2911.
- Acetyl-CoA + Maltose ⇌ Acetyl-maltose + CoA in the cytoplasm. maltose O-acetyltransferase (EC 2.3.1.79), encoded by Intestinimonas_butyriciproducens_SRB_521_5_I__.RAST.CDS.2772 or Intestinimonas_butyriciproducens_SRB_521_5_I__.RAST.CDS.2980.